Methylglyoxal degradation in Legionella septentrionalis

Class: Secondary metabolite metabolism. Proteins placed by automatic annotation (unreviewed entries).

Sub-pathway: (R)-lactate from methylglyoxal
Step 2 of 2: hydroxyacylglutathione hydrolase (EC 3.1.2.6). Genes: gloB (EKM59_09960, A0A3S0XFB9)
  an S-(2-hydroxyacyl)glutathione + H2O = a 2-hydroxy carboxylate + glutathione + H(+) [RHEA:21864]
